# LOC104812184 targets

Organism: Tarenaya hassleriana
Source: PlantRegMap
Method: promoter scan with the factor's binding motif, no further support

Genes with the motif in their promoter (161):
LOC104820500 LOC104825617 LOC104798788 LOC104825606 LOC104817201 LOC104808980 LOC104817674 LOC104824608 LOC104810181 LOC104816152 LOC104822460 LOC104814898 LOC104805483 LOC104816730 LOC104818160 LOC104827293 LOC104806745 LOC104810465 LOC104823241 LOC104825889 LOC104809950 LOC104826936 LOC104806377 LOC104799578 LOC104818087
LOC104816018 LOC104816095 LOC104801157 LOC104824116 LOC104810140 LOC104826904 LOC104810394 LOC104803818 LOC104815303 LOC104826026 LOC104801951 LOC104812265 LOC104801718 LOC104810576 LOC104803022 LOC104801971 LOC104820074 LOC104825147 LOC104813216 LOC104818108 LOC104808079 LOC104820405 LOC104802608 LOC104815698 LOC104801399
LOC104813956 LOC104801972 LOC104822247 LOC104821252 LOC104806516 LOC104801953 LOC104804287 LOC104812692 LOC104815344 LOC104817654 LOC104820073 LOC104813651 LOC104823819 LOC104822580 LOC104803746 LOC104825241 LOC104817839 LOC104813533 LOC104801837 LOC104814201 LOC104805254 LOC104803537 LOC104809579 LOC104818109 LOC104815804
LOC104807010 LOC104824788 LOC104814498 LOC104801156 LOC104825714 LOC104818971 LOC104824517 LOC104806191 LOC104819159 LOC104813178 LOC104825621 LOC104811164 LOC104815606 LOC104824840 LOC104812444 LOC104804043 LOC104815138 LOC104809149 LOC104818064 LOC104804405 LOC104814860 LOC104808459 LOC104809354 LOC104800409 LOC104801723
LOC104827500 LOC104812679 LOC104810188 LOC104804263 LOC104824628 LOC104818212 LOC104809216 LOC104808319 LOC104800392 LOC104815495 LOC104823683 LOC104818933 LOC104812346 LOC104802729 LOC104817146 LOC104810753 LOC104822183 LOC104814861 LOC104820672 LOC104816412 TRNAI-AAU LOC104803778 LOC104819540 LOC104819504 LOC104804128
LOC104807681 TRNAY-GUA LOC104814460 LOC104811678 LOC104806161 LOC104814142 LOC104806565 LOC104822667 LOC104799473 LOC104802112 LOC104807726 LOC104801949 LOC104810751 LOC104802203 LOC104818192 LOC104816724 LOC104812189 TRNAG-CCC LOC104805404 LOC104802949 LOC104820687 LOC104799068 LOC104809353 LOC104807446 LOC104813532
LOC104823950 LOC104823043 LOC104826505 LOC104825672 LOC104811842 LOC104800465 LOC104811095 LOC104824373 LOC104809912 LOC104808290 LOC104825334

Product: myb-related protein A
